phaeogem Chrysoparadoxa australica: purine nucleobases degradation I (anaerobic)
Organism: Chrysoparadoxa australica
6 reactions and 28 genes.

reaction | equation | compartment | EC | gene rule | PMID
5-Formiminotetrahydrofolate ammonia-lyase (cyclizing) | 5-formimidoyltetrahydrofolate + 2 H+ ⇌ ammonium + a 5,10-methenyltetrahydrofolate | cytosol | - | C_australica_Contig_346_1_2 | -
5,10-Methenyltetrahydrofolate 5-hydrolase(decyclizing) | a 5,10-methenyltetrahydrofolate + H2O ⇌ an N10-formyltetrahydrofolate + H+ | cytosol | - | (C_australica_Contig_1579_1_2) or (C_australica_Contig_1211_1_1) or (C_australica_Contig_5236_1_1 and C_australica_Contig_3784_1_1) or (C_australica_Contig_1021_6_1) or (C_australica_Contig_8887_2_1) or (C_australica_Contig_1021_7_1) or (C_australica_Contig_376_13_2) or (C_australica_Contig_1021_7_1 and C_australica_Contig_1021_6_1) or (C_australica_Contig_658_1_1) or (C_australica_Contig_3922_1_1) | -
10-Formyltetrahydrofolate amidohydrolase | an N10-formyltetrahydrofolate + H2O → a tetrahydrofolate + formate + H+ | cytosol | - | (C_australica_Contig_52_10_1) or (C_australica_Contig_18195_1_1 and C_australica_Contig_6721_1_1 and C_australica_Contig_8887_1_1 and C_australica_Contig_13692_1_1) or (C_australica_Contig_18195_1_1 and C_australica_Contig_8887_1_1 and C_australica_Contig_13692_1_1) | -
Formate:NAD+ oxidoreductase | formate + NAD+ ⇌ CO2 + NADH | cytosol | - | (C_australica_Contig_5108_1_1) or (C_australica_Contig_4976_1_1) or (C_australica_Contig_966_9_5) | -
ATP:acetate phosphotransferase | ATP + acetate ⇌ ADP + acetyl phosphate | cytosol | - | (C_australica_Contig_3010_2_1 and C_australica_Contig_5778_1_1) or (C_australica_Contig_183_17_1) | -
Guanine aminohydrolase | H+ + H2O + guanine → ammonium + xanthine | cytosol | - | (C_australica_Contig_746_7_1) or (C_australica_Contig_299_12_1) or (C_australica_Contig_3578_1_1) or (C_australica_Contig_7031_2_1) or (C_australica_Contig_234_12_1) or (C_australica_Contig_13298_1_1) | -